Organism: Cellulosimicrobium funkei. Proteins placed by automatic annotation (unreviewed entries).

Member: beta-ketoacyl-[acyl-carrier-protein] synthase III (EC 2.3.1.180). Genes: fabH (SAMN05518682_2814, A0A1N6TM30)
  malonyl-[ACP] + acetyl-CoA + H(+) = 3-oxobutanoyl-[ACP] + CO2 + CoA [RHEA:12080]
Member: beta-ketoacyl-[acyl-carrier-protein] synthase I (EC 2.3.1.41); beta-ketoacyl-[acyl-carrier-protein] synthase II (EC 2.3.1.179). Genes: SAMN05518682_2816 (A0A1N6TMI8)
  a fatty acyl-[ACP] + malonyl-[ACP] + H(+) = a 3-oxoacyl-[ACP] + holo-[ACP] + CO2 [RHEA:22836]
  (9Z)-hexadecenoyl-[ACP] + malonyl-[ACP] + H(+) = 3-oxo-(11Z)-octadecenoyl-[ACP] + holo-[ACP] + CO2 [RHEA:55040]
Other members. Genes: acpP (SAMN05518682_2815, A0A1N6TMG2)

Pathway: fatty acid biosynthesis (lipid metabolism) in Cellulosimicrobium funkei.
